Protein homeostasis > protein quality control > ER Quality Control (ERQC) machinery > calnexin/calreticulin chaperone system > alpha-1,2 exomannosidase (MNL)
Petunia axillaris, MapMan bin assignment (PLAZA 5.0)

Identifier: 19.1.1.1.4
Parent bin: Protein homeostasis > protein quality control > ER Quality Control (ERQC) machinery > calnexin/calreticulin chaperone system

Genes assigned to this bin (2):
- Peaxi162Scf00017g02521
- Peaxi162Scf00578g00527
